Organism: Zymomonas mobilis subsp. mobilis ZM4 = ATCC 31821. Proteins placed by automatic annotation (unreviewed entries).

Sub-pathway: dUMP from dCTP (dUTP route)
Step 1 of 2: dCTP deaminase (EC 3.5.4.13). Genes: dcd (ZMO0863, Q5NP73)
  dCTP + H2O + H(+) = dUTP + NH4(+) [RHEA:22680]

Pathway: dUMP biosynthesis (pyrimidine metabolism) in Zymomonas mobilis subsp. mobilis ZM4 = ATCC 31821.
